DUMP biosynthesis in Paenirhodobacter hankyongi

Class: Pyrimidine metabolism. Proteins placed by automatic annotation (unreviewed entries).

Sub-pathway: dUMP from dCTP (dUTP route)
Step 2 of 2: dUTP diphosphatase (EC 3.6.1.23). Genes: dut (DYS74_05950, A0A421BTB1)
  dUTP + H2O = dUMP + diphosphate + H(+) [RHEA:10248]
